L-arabinan degradation in Rhodotorula graminis WP1

Class: Glycan metabolism. Proteins placed by automatic annotation (unreviewed entries).

Other members. Genes: RHOBADRAFT_53049 (A0A194S9H7)
